XMP biosynthesis via de novo pathway in Gordonia iterans

Class: Purine metabolism. Proteins placed by automatic annotation (unreviewed entries).

Sub-pathway: XMP from IMP
Step 1 of 1: IMP dehydrogenase (EC 1.1.1.205). Genes: guaB (C6V83_06540, A0A2S0KE58)
  IMP + NAD(+) + H2O = XMP + NADH + H(+) [RHEA:11708]
